COL1A1
Organism: Callithrix jacchus

Receptors in cell-cell communication lists:
1. CD44: listed by ConnectomeDB2025; inferred from the human pair; PMID 1730778
2. DDR2: listed by ConnectomeDB2025; inferred from the human pair; PMID 12611880, 9659899, 9659900
3. ENSCJAG00000019860: listed by ConnectomeDB2025; inferred from the human pair; PMID 16440311, 9659899, 9659900
4. GP6: listed by ConnectomeDB2025; inferred from the human pair; PMID 10961879
5. ITGA1: listed by ConnectomeDB2025; inferred from the human pair; PMID 16043429
6. ITGA11: listed by ConnectomeDB2025; inferred from the human pair; PMID 10464311
7. ITGA2: listed by ConnectomeDB2025; inferred from the human pair; PMID 16043429, 33026975, 7688313
8. ITGAV: listed by ConnectomeDB2025; inferred from the human pair; PMID 1693626
9. ITGB1: listed by ConnectomeDB2025; inferred from the human pair; PMID 10464311, 31987794
10. LAIR1: listed by ConnectomeDB2025; inferred from the human pair; PMID 16754721
11. OSCAR: listed by ConnectomeDB2025; inferred from the human pair; PMID 21841309